Organism: Micromonas commoda
Source: MapMan bin assignment (PLAZA 5.0)

Alanine (1):
MCO11G804

Acids (7):
MCO04G119, MCO08G154, MCO12G388, MCO03G265, MCO11G076, MCO07G354, MCO02G107

MapMan bin: Amino acid metabolism > biosynthesis > pyruvate family
Identifier: 4.1.3
Parent bin: Amino acid metabolism > biosynthesis
Child terms with annotated genes: Amino acid metabolism > biosynthesis > pyruvate family > alanine (1); Amino acid metabolism > biosynthesis > pyruvate family > pyruvate-derived amino acids (7)
